One subsystem of EMBL GEMs Thermoanaerobacter cellulolyticus NA10, a genome-scale metabolic model of Thermoanaerobacter cellulolyticus NA10: 4 reactions and 1 gene.
The model file names no subsystems; reactions are grouped by the subsystem or pathway that their identifiers have in BiGG, VMH, KEGG or MetaCyc, so a group may be only a fragment of its pathway.

- Acetyl-CoA + Decanoyl CoA <=> 3-Oxododecanoyl-CoA + CoA in the cytosol. Acetyl CoA C acyltransferase  decanoyl CoA (EC 2.3.1.16), no gene assigned.
- Acetyl-CoA + Dodecanoyl CoA n C120CoA <=> 3-Oxotetradecanoyl-CoA + CoA in the cytosol. Acetyl CoA C acyltransferase  dodecanoyl CoA, no gene assigned.
- NAD+ + Decanoyl CoA <=> Trans-Dec-2-enoyl-CoA + H+ + NADH in the cytosol. Acyl CoA dehydrogenase  decanoyl CoA (EC 1.1.1, 1.3.99.3), encoded by WP_045164633.1.
- NAD+ + Dodecanoyl CoA n C120CoA <=> H+ + NADH + Trans Dodec 2 enoyl CoA in the cytosol. Acyl CoA dehydrogenase  dodecanoyl CoA, encoded by WP_045164633.1.

Subsystem: Lipids